Keratan sulfate/keratin metabolism

Organism: Danio rerio
Source: Reactome R-DRE-1638074; GO: keratan sulfate proteoglycan metabolic process (GO:0042339)

Inferred computationally, by protein orthology, from the curated human pathway; names of forms and residue numbers follow that pathway's proteins.

Evidence (PubMed): 12512857, 11030741, 16287098

Parent pathway: Glycosaminoglycan metabolism
Sub-pathways:
- Keratan sulfate biosynthesis
- Keratan sulfate degradation

Members (sub-pathways included) (26): F1QY29, F6NN34, acana, b3gnt2b, b3gnt3.2, b3gnt3.4, b3gnt7, b4galt1l, b4galt2, b4galt4, b4galt5, b4galt6, b4gat1, chst1, chst2b, chst3b, fmoda, galns, gnsa, kera, lum, ogna, omd, si:dkey-160o24.3, st3gal1l3, st3gal4